# SNARE interactions in vesicular transport - Loa loa (eye worm)
KEGG pathway loa04130
Organism: Loa loa (eye worm) (Eukaryotes > Animals > other Ecdysozoa > Nematodes)
Derived from the reference map by orthology, which does not show that the pathway is active here.
Class: Genetic Information Processing > Folding, sorting and degradation

[Interactions and regulation (reference wiring, genes placed by orthology)]
  LOAG_05680 [YKT6] activates LOAG_02464 [VTI1].
  LOAG_00768 [BET1] activates the complex of LOAG_01117 [SEC22] + LOAG_04246 [GOSR2] + LOAG_18656 [STX5].
  LOAG_01117 [SEC22] activates the complex of LOAG_13223 [USE1] + LOAG_18216 [STX18].

[Genes]
  LOAG_06570: syntaxin-1A [K04560]
  LOAG_13588: hypothetical protein [K04560]
  LOAG_08017: SNARE domain-containing protein [K08486]
  LOAG_10797: SNARE domain-containing protein [K08489]
  LOAG_18656: hypothetical protein [K08490]
  LOAG_18216: hypothetical protein [K08492]
  LOAG_02464: hypothetical protein [K08493]
  LOAG_01145: vesicle transport V-SNARE protein [K08495]
  LOAG_04246: hypothetical protein [K08496]
  LOAG_00768: vesicular membrane trafficking protein p18 [K08504]
  LOAG_13223: hypothetical protein [K08507]
  LOAG_05425: SNARE domain-containing protein [K08509]
  LOAG_13749: synaptobrevin family protein [K08512]
  LOAG_05680: hypothetical protein [K08516]
  LOAG_01117: vesicle trafficking protein SEC22b [K08517]
